Organism: Anaerobacillus alkalilacustris. Proteins placed by automatic annotation (unreviewed entries).

Member: aldose 1-epimerase (EC 5.1.3.3). Genes: BKP37_00425 (A0A1S2LXU2)
  alpha-D-glucose = beta-D-glucose [RHEA:10264]

Pathway: hexose metabolism (carbohydrate metabolism) in Anaerobacillus alkalilacustris.
